Aminoacyl-tRNA biosynthesis - Agrilutibacter solisilvae
KEGG pathway lsf00970
Organism: Agrilutibacter solisilvae (Prokaryotes > Bacteria > other Gammaproteobacteria > Agrilutibacter)
The steps and any description are KEGG's general ones. This genome's genes are matched to them by orthology.
Only part of this genome's gene assignments is listed here.
Class: Genetic Information Processing > Translation

Reactions
  L-Alanine => L-Alanyl-tRNA. ATP + L-Alanine + tRNA(Ala) <=> AMP + Diphosphate + L-Alanyl-tRNA (R03038, EC 6.1.1.7). Catalysed by alanyl-tRNA synthetase: alaS (I8J32_011080).
  L-Asparagine => L-Asparaginyl-tRNA(Asn). ATP + L-Asparagine + tRNA(Asn) <=> AMP + Diphosphate + L-Asparaginyl-tRNA(Asn) (R03648, EC 6.1.1.22). Catalysed by asparaginyl-tRNA synthetase: asnS (I8J32_011940).
  Glycine => Glycyl-tRNA(Gly). ATP + Glycine + tRNA(Gly) <=> AMP + Diphosphate + Glycyl-tRNA(Gly) (R03654, EC 6.1.1.14). Catalysed by glycyl-tRNA synthetase alpha chain: glyQ (I8J32_004935).
  L-Histidine => L-Histidyl-tRNA(His). ATP + L-Histidine + tRNA(His) <=> AMP + Diphosphate + L-Histidyl-tRNA(His) (R03655, EC 6.1.1.21). Catalysed by histidyl-tRNA synthetase: I8J32_015060.
  L-Lysine => L-Lysyl-tRNA. ATP + L-Lysine + tRNA(Lys) <=> AMP + Diphosphate + L-Lysyl-tRNA (R03658, EC 6.1.1.6). Catalysed by lysyl-tRNA synthetase, class II: lysS (I8J32_012400).
  L-Methionine => L-Methionyl-tRNA. ATP + L-Methionine + tRNA(Met) <=> AMP + Diphosphate + L-Methionyl-tRNA (R03659, EC 6.1.1.10). Catalysed by methionyl-tRNA synthetase: metG (I8J32_011220).
  L-Serine => L-Seryl-tRNA(Ser). ATP + L-Serine + tRNA(Ser) <=> AMP + Diphosphate + L-Seryl-tRNA(Ser) (R03662, EC 6.1.1.11). Catalysed by seryl-tRNA synthetase: serS (I8J32_013755).
  L-Aspartate => L-Aspartyl-tRNA(Asp). tRNA(Asp) + L-Aspartate + ATP <=> L-Aspartyl-tRNA(Asp) + Diphosphate + AMP (R05577, EC 6.1.1.12). Catalysed by aspartyl-tRNA synthetase: aspS (I8J32_000745).
  L-Glutamate => L-Glutamyl-tRNA(Glu). tRNA(Glu) + L-Glutamate + ATP <=> L-Glutamyl-tRNA(Glu) + Diphosphate + AMP (R05578, EC 6.1.1.17). Catalysed by glutamyl-tRNA synthetase: gltX (I8J32_008910).
  L-Serine => L-Seryl-tRNA(Sec). ATP + L-Serine + tRNA(Sec) <=> AMP + Diphosphate + L-Seryl-tRNA(Sec) (R08218, EC 6.1.1.11). Catalysed by seryl-tRNA synthetase: serS.

Other genes on the map
  I8J32_015065: tRNA-Pro [K14232]
  I8J32_008380: tRNA-Tyr [K14236]
